(R)-pantothenate biosynthesis in Ichthyenterobacterium magnum

Class: Cofactor biosynthesis. Proteins placed by automatic annotation (unreviewed entries).

Sub-pathway: (R)-pantoate from 3-methyl-2-oxobutanoate
Step 1 of 2: 3-methyl-2-oxobutanoate hydroxymethyltransferase (EC 2.1.2.11). Genes: panB (BXY80_1344, A0A420DLX2)
  (6R)-5,10-methylene-5,6,7,8-tetrahydrofolate + 3-methyl-2-oxobutanoate + H2O = 2-dehydropantoate + (6S)-5,6,7,8-tetrahydrofolate [RHEA:11824]

Sub-pathway: beta-alanine from L-aspartate
Step 1 of 1: aspartate 1-decarboxylase (EC 4.1.1.11). Genes: panD (BXY80_0677, A0A420DWH9)
  L-aspartate + H(+) = beta-alanine + CO2 [RHEA:19497]

Sub-pathway: (R)-pantothenate from (R)-pantoate and beta-alanine
Step 1 of 1: pantoate--beta-alanine ligase (AMP-forming) (EC 6.3.2.1). Genes: panC (BXY80_0678, A0A420DWI0)
  (R)-pantoate + beta-alanine + ATP = (R)-pantothenate + AMP + diphosphate + H(+) [RHEA:10912]
